Organism: Durio zibethinus
Source: MapMan bin assignment (PLAZA 5.0)

Genes assigned to this bin (4):
Duzib052G0443, Duzib116G0219, Duzib132G0319, Duzib248G1189

MapMan bin: Vesicle trafficking > post-Golgi trafficking > clathrin coated vesicle (CCV) machinery > AP-1 trans-Golgi network cargo adaptor complex > small subunit sigma (AP1S)
Identifier: 22.3.1.2.4
Parent bin: Vesicle trafficking > post-Golgi trafficking > clathrin coated vesicle (CCV) machinery > AP-1 trans-Golgi network cargo adaptor complex
